Protein homeostasis > proteolysis > metallopeptidase activities > M48 families > zinc metalloprotease (PGM48)
Durio zibethinus, MapMan bin assignment (PLAZA 5.0)

Identifier: 19.4.5.5.1
Parent bin: Protein homeostasis > proteolysis > metallopeptidase activities > M48 families

Genes assigned to this bin (1):
- Duzib264G0865
